Reactions with no subsystem in Cupriavidus taiwanensis LMG 19424 (part 5 of 8)
Subsystem of Path2Models BMID000000140783, a genome-scale metabolic model of Cupriavidus taiwanensis LMG 19424. It holds 987 reactions and 961 genes.

481. MNXR63879_i, EC 2.4.1.44
   H(+) + UDP + galactosyl-glucosyl-(heptosyl)3-Kdo2-lipid A-bisphosphate <-> UDP-alpha-D-galactose + glucosyl-(heptosyl)3-Kdo2-lipid A-bisphosphate  (intracellular)

482. MNXR37957_i, EC 2.7.1.-
   H(+) + ADP + glucosyl-(heptosyl)3-Kdo2-lipid A-bisphosphate <-> ATP + glucosyl-(heptosyl)3-Kdo2-lipid A-phosphate  (intracellular)

483. MNXR37956_i, EC 2.4.-.-
   H(+) + ADP + glucosyl-(heptosyl)3-Kdo2-lipid A-phosphate <-> ADP-L-glycero-beta-D-manno-heptose + glucosyl-(heptosyl)2-Kdo2-lipid A-phosphate  (intracellular)

484. MNXR37955_i, EC 2.7.1.-
   H(+) + ADP + glucosyl-(heptosyl)2-Kdo2-lipid A-phosphate <-> ATP + glucosyl-(heptosyl)2-Kdo2-lipid A  (intracellular)

485. MNXR63878_i, EC 2.4.1.-
   H(+) + UDP + glucosyl-(heptosyl)2-Kdo2-lipid A <-> UDP-D-glucose(2-) + (heptosyl)2-Kdo2-lipid A  (intracellular)

486. MNXR37951_i, EC 2.-.-.-
   H(+) + ADP + (heptosyl)2-Kdo2-lipid A <-> ADP-L-glycero-beta-D-manno-heptose + heptosyl-Kdo2-lipid A  (intracellular)
   Genes: MetaCyc_GJNE_513_MONOMER

487. MNXR37961_i, EC 2.4.-.-
   H(+) + ADP + lipid A-core <-> ADP-L-glycero-beta-D-manno-heptose + galactosyl-(glucosyl)3-(heptosyl)3-Kdo2-lipid A-bisphosphate  (intracellular)

488. MNXR63881_i, EC 2.4.1.58
   H(+) + UDP + galactosyl-(glucosyl)3-(heptosyl)3-Kdo2-lipid A-bisphosphate <-> UDP-D-glucose(2-) + galactosyl-(glucosyl)2-(heptosyl)3-Kdo2-lipid A-bisphosphate  (intracellular)

489. MNXR63880_i, EC 2.4.1.73
   H(+) + UDP + galactosyl-(glucosyl)2-(heptosyl)3-Kdo2-lipid A-bisphosphate <-> UDP-D-glucose(2-) + galactosyl-glucosyl-(heptosyl)3-Kdo2-lipid A-bisphosphate  (intracellular)

490. MNXR63387_i, EC 2.4.1.80
   H(+) + UDP + D-glucosyl-N-acylsphingosine <-> UDP-D-glucose(2-) + a plant ceramide (I)  (intracellular)
   Genes: MetaCyc_GJNE_5133_MONOMER

491. MNXR61900_i, EC 2.4.1.80
   H(+) + UDP + D-glucosyl-N-acylsphingosine <-> N-acylsphingosine + UDP-D-glucose(2-)  (intracellular)
   Genes: MetaCyc_GJNE_5133_MONOMER

492. MNXR61899_i, EC 2.4.1.12
   cellulose + UDP <-> cellulose + UDP-D-glucose(2-)  (intracellular)
   Genes: MetaCyc_GJNE_3838_MONOMER or MetaCyc_GJNE_5044_MONOMER

493. MNXR49662_i, EC 3.2.1.4
   cellodextrin <-> cellulose + H2O  (intracellular)
   Genes: MetaCyc_GJNE_3508_MONOMER

494. MNXR37953_i, EC 2.4.-.-
   2 H(+) + ADP-L-glycero-beta-D-manno-heptose + Kdo2-lipid A(6-) <-> ADP + heptosyl-Kdo2-lipid A  (intracellular)

495. RXN-14025
   UMP(2-) + H2O <-> uridine + phosphate  (intracellular)

496. MNXR6175_i, EC 3.2.2.3
   H2O + uridine <-> uracil + aldehydo-D-ribose  (intracellular)

497. MNXR24172_i, EC 3.2.2.1
   H2O + guanosine <-> aldehydo-D-ribose + guanine  (intracellular)

498. MNXR22786_i
   H(+) + ribose-1-arsenate + dihydrolipoate <-> lipoate + aldehydo-D-ribose + arsenite(1-)  (intracellular)
   Genes: MetaCyc_GJNE_6044_MONOMER or MetaCyc_GJNE_6045_MONOMER

499. MNXR20082_i, EC 3.2.2.7
   H2O + adenosine <-> adenine + aldehydo-D-ribose  (intracellular)

500. MNXR5507_i, EC 3.2.2.-
   H2O + cytidine <-> aldehydo-D-ribose + cytosine  (intracellular)

501. MNXR24255_i
   beta-D-ribose <-> aldehydo-D-ribose  (intracellular)

502. MNXR24120_i, EC 2.4.99.17
   2 H(+) + an epoxyqueuosine34 in tRNA + adenine + L-methionine zwitterion <-> a 7-aminomethyl-7-deazaguanosine34 in tRNA + S-adenosyl-L-methionine  (intracellular)
   Genes: MetaCyc_GJNE_2581_MONOMER

503. MNXR63854_i, EC 2.4.2.29
   7-ammoniomethyl-7-deazaguanine + a guanine34 in tRNA <-> a 7-aminomethyl-7-deazaguanosine34 in tRNA + guanine  (intracellular)
   Genes: MetaCyc_GJNE_2581_MONOMER or MetaCyc_GJNE_2582_MONOMER

504. MNXR62085_i, EC 2.4.2.29
   H(+) + queuine + a guanine34 in tRNA <-> guanine + queuosine at position 34 of a tRNA  (intracellular)
   Genes: MetaCyc_GJNE_2581_MONOMER or MetaCyc_GJNE_2582_MONOMER

505. MNXR49556_i
   an epoxyqueuosine34 in tRNA <-> queuosine at position 34 of a tRNA  (intracellular)
   Genes: MetaCyc_GJNE_549_MONOMER

506. MNXR57399_i, EC 2.1.1.189
   H(+) + 5-methyluracil747 in 23S rRNA + S-adenosyl-L-homocysteine <-> uracil747 in 23S rRNA + S-adenosyl-L-methionine  (intracellular)
   Genes: MetaCyc_GJNE_1897_MONOMER

507. MNXR23725_i, EC 2.1.1.64
   H(+) + S-adenosyl-L-homocysteine + ubiquinol-10 <-> S-adenosyl-L-methionine + 3-demethylubiquinol-10  (intracellular)
   Genes: MetaCyc_GJNE_756_MONOMER or MetaCyc_GJNE_1530_MONOMER

508. MNXR1632_i, EC 2.1.1.64
   H(+) + S-adenosyl-L-homocysteine + ubiquinol-8 <-> S-adenosyl-L-methionine + 3-demethylubiquinol-8  (intracellular)
   Genes: MetaCyc_GJNE_756_MONOMER or MetaCyc_GJNE_1530_MONOMER

509. MNXR23718_i, EC 2.1.1.64
   H(+) + ubiquinol-7 + S-adenosyl-L-homocysteine <-> S-adenosyl-L-methionine + 3-demethylubiquinol-7  (intracellular)

510. MNXR35271_i, EC 2.1.1.64
   H(+) + S-adenosyl-L-homocysteine + ubiquinol-9 <-> S-adenosyl-L-methionine + 3-demethylubiquinol-9  (intracellular)

511. MNXR13760_i, EC 2.1.1.64
   H(+) + S-adenosyl-L-homocysteine + ubiquinol-6 <-> S-adenosyl-L-methionine + 3-demethylubiquinol-6  (intracellular)
   Genes: MetaCyc_GJNE_756_MONOMER or MetaCyc_GJNE_1530_MONOMER

512. MNXR19361_i, EC 2.1.1.77
   H(+) + S-adenosyl-L-homocysteine + a protein L-β-isoaspartate α-methyl ester <-> S-adenosyl-L-methionine + a [protein]-L-β-isoaspartate  (intracellular)
   Genes: MetaCyc_GJNE_1516_MONOMER or MetaCyc_GJNE_1902_MONOMER or MetaCyc_GJNE_2350_MONOMER

513. MNXR24845_i, EC 2.1.1.33
   S-adenosyl-L-homocysteine + N7-methylguanine46 in tRNA <-> guanine46 in tRNA + S-adenosyl-L-methionine  (intracellular)
   Genes: MetaCyc_GJNE_2133_MONOMER or MetaCyc_GJNE_2343_MONOMER

514. MNXR9219_i, EC 2.1.1.196
   2 H(+) + S-adenosyl-L-methionine + cobalt-precorrin-7 <-> CO(2) + S-adenosyl-L-homocysteine + cobalt-precorrin-8x  (intracellular)

515. MNXR37818_i
   cobalt-precorrin-8x <-> cobyrinate  (intracellular)

516. MNXR17541_i, EC 2.1.1.-
   H(+) + S-adenosyl-L-homocysteine + cobalt-precorrin-7 <-> S-adenosyl-L-methionine + cobalt-precorrin-6B  (intracellular)

517. MNXR1262_i
   H(+) + cobalt-precorrin-6A + NADPH <-> cobalt-precorrin-6B + NADP(+)  (intracellular)

518. reduced-riboflavin:NADP+ oxidoreductase (MNXR2261_i), EC 1.5.1.30, 1.5.1.41
   2 H(+) + riboflavin + NADPH <-> H(+) + reduced riboflavin + NADP(+)  (intracellular)
   Genes: MetaCyc_GJNE_4585_MONOMER or MetaCyc_GJNE_3977_MONOMER

519. RXN0-7021
   2-dehydro-L-idonate + NADPH + H(+) <-> L-idonate + NADP(+)  (intracellular)

520. MNXR6719_i, EC 1.1.1.128, 1.1.1.264
   H(+) + NADPH + 5-dehydro-D-gluconate <-> L-idonate + NADP(+)  (intracellular)

521. RXN0-7020
   2,5-didehydro-D-gluconate + NADPH + H(+) <-> 2-dehydro-L-idonate + NADP(+)  (intracellular)
   Genes: MetaCyc_GJNE_4483_MONOMER

522. 5-dehydro-D-gluconate:NADP+ 2-oxidoreductase (MNXR10005_i), EC 1.1.1.-, 1.1.1.215
   H(+) + NADPH + 2,5-didehydro-D-gluconate <-> NADP(+) + 5-dehydro-D-gluconate  (intracellular)

523. RXN-14023
   glycolaldehyde + H(+) + NADPH <-> ethylene glycol + NADP(+)  (intracellular)
   Genes: MetaCyc_GJNE_4843_MONOMER or MetaCyc_GJNE_1588_MONOMER

524. MNXR62516_i, EC 1.2.1.-
   H(+) + H(+) + apo-4'-lycopenoate + NADPH <-> apo-4'-lycopenal + H2O + NADP(+)  (intracellular)
   Genes: MetaCyc_GJNE_4843_MONOMER or MetaCyc_GJNE_1588_MONOMER

525. MNXR22990_i, EC 1.3.1.34
   H(+) + NADPH + a trans-2,trans-4-dienoyl-CoA <-> a trans-2-enoyl-CoA + NADP(+)  (intracellular)
   Genes: MetaCyc_GJNE_3727_MONOMER or MetaCyc_GJNE_3047_MONOMER

526. MNXR20332_i, EC 5.3.3.8
   a cis-3-enoyl-CoA <-> a trans-2-enoyl-CoA  (intracellular)
   Genes: MetaCyc_GJNE_1447_MONOMER

527. MNXR22911_i, EC 4.2.1.119
   H2O + a trans-2-enoyl-CoA <-> a (3R)-3-hydroxyacyl-CoA  (intracellular)
   Genes: MetaCyc_GJNE_4307_MONOMER or MetaCyc_GJNE_1557_MONOMER or MetaCyc_GJNE_1561_MONOMER

528. MNXR22956_i, EC 4.2.1.17
   a cis-2-enoyl-CoA + H2O <-> a (3R)-3-hydroxyacyl-CoA  (intracellular)
   Genes: MetaCyc_GJNE_4307_MONOMER or MetaCyc_GJNE_1557_MONOMER or MetaCyc_GJNE_1561_MONOMER or MetaCyc_GJNE_3713_MONOMER or MetaCyc_GJNE_3715_MONOMER or MetaCyc_GJNE_3759_MONOMER or MetaCyc_GJNE_3807_MONOMER or MetaCyc_GJNE_3925_MONOMER or MetaCyc_GJNE_4013_MONOMER or MetaCyc_GJNE_4306_MONOMER or MetaCyc_GJNE_4808_MONOMER or MetaCyc_GJNE_4936_MONOMER or MetaCyc_GJNE_5440_MONOMER or MetaCyc_GJNE_85_MONOMER or MetaCyc_GJNE_122_MONOMER or MetaCyc_GJNE_405_MONOMER or MetaCyc_GJNE_779_MONOMER or MetaCyc_GJNE_1073_MONOMER or MetaCyc_GJNE_1309_MONOMER or MetaCyc_GJNE_1633_MONOMER or MetaCyc_GJNE_1981_MONOMER or MetaCyc_GJNE_2449_MONOMER or MetaCyc_GJNE_2663_MONOMER or MetaCyc_GJNE_2757_MONOMER or MetaCyc_GJNE_2761_MONOMER or MetaCyc_GJNE_2841_MONOMER or MetaCyc_GJNE_3048_MONOMER or MetaCyc_GJNE_3049_MONOMER

529. MNXR22202_i, EC 1.3.1.34
   NADPH + a trans-2,trans-4-dienoyl-CoA <-> NADP(+) + a trans-3-enoyl-CoA  (intracellular)
   Genes: MetaCyc_GJNE_3727_MONOMER or MetaCyc_GJNE_3047_MONOMER

530. MNXR22954_i, EC 1.3.1.34
   H(+) + NADP(+) + a trans-3-enoyl-CoA <-> a 2-trans-4-cis-dienoyl-CoA + NADPH  (intracellular)
   Genes: MetaCyc_GJNE_3727_MONOMER or MetaCyc_GJNE_3047_MONOMER

531. MNXR62701_i
   H(+) + NADPH + selenodiglutathione(2-) <-> H(+) + NADP(+) + glutathione + glutathioselenol(1-)  (intracellular)

532. MNXR62703_i
   H(+) + NADPH + glutathioselenol(1-) <-> NADP(+) + glutathione + hydrogen selenide  (intracellular)

533. MNXR20655_i, EC 1.8.4.-
   2 glutathione + an oxidized glutaredoxin <-> glutathione disulfide(2-) + a reduced glutaredoxin  (intracellular)

534. MNXR24028_i, EC 1.20.4.1
   H2O + arsenite(1-) + an oxidized glutaredoxin <-> a reduced glutaredoxin + arsenate(2-)  (intracellular)
   Genes: MetaCyc_GJNE_6044_MONOMER or MetaCyc_GJNE_6045_MONOMER or MetaCyc_GJNE_5076_MONOMER or MetaCyc_GJNE_6042_MONOMER or MetaCyc_GJNE_3039_MONOMER

535. MNXR62674_i, EC 1.8.4.9
   3 H(+) + selenous acid + AMP + glutathione disulfide(2-) <-> 2 H(+) + adenosine 5'-phosphoselenate + 2 glutathione  (intracellular)

536. S-(2-Hydroxyacyl)glutathione hydrolase (MNXR59599_i), EC 3.1.2.6
   H2O + S-(2-hydroxyacyl)glutathione <-> glutathione + 2-hydroxy carboxylate  (intracellular)
   Genes: MetaCyc_GJNE_1986_MONOMER or MetaCyc_GJNE_3081_MONOMER

537. MNXR23659_i, EC 2.3.2.2
   hypoglycin A + glutathione <-> hypoglycin B + L-cysteinylglycine  (intracellular)
   Genes: MetaCyc_GJNE_4474_MONOMER or MetaCyc_GJNE_1046_MONOMER or MetaCyc_GJNE_1069_MONOMER or MetaCyc_GJNE_2262_MONOMER

538. MNXR63158_i, EC 2.5.1.18
   glutathione + 4-hydroxynon-2-enal <-> 4-hydroxy-2-nonenal-glutathione conjugate  (intracellular)
   Genes: MetaCyc_GJNE_119_MONOMER or MetaCyc_GJNE_3584_MONOMER or MetaCyc_GJNE_3649_MONOMER or MetaCyc_GJNE_3814_MONOMER or MetaCyc_GJNE_27_MONOMER or MetaCyc_GJNE_197_MONOMER or MetaCyc_GJNE_1075_MONOMER or MetaCyc_GJNE_1529_MONOMER or MetaCyc_GJNE_2147_MONOMER

539. MNXR20437_i, EC 2.5.1.18
   glutathione + RX <-> HX + a glutathione-toxin conjugate  (intracellular)
   Genes: MetaCyc_GJNE_119_MONOMER or MetaCyc_GJNE_3584_MONOMER or MetaCyc_GJNE_3649_MONOMER or MetaCyc_GJNE_3814_MONOMER or MetaCyc_GJNE_27_MONOMER or MetaCyc_GJNE_197_MONOMER or MetaCyc_GJNE_1075_MONOMER or MetaCyc_GJNE_1529_MONOMER or MetaCyc_GJNE_2147_MONOMER

540. MNXR61974_i, EC 2.5.1.18
   H(+) + 2,4-dinitrophenyl-S-glutathione + Cl(-) <-> 1-chloro-2,4-dinitrobenzene + glutathione  (intracellular)
   Genes: MetaCyc_GJNE_119_MONOMER or MetaCyc_GJNE_3584_MONOMER or MetaCyc_GJNE_3649_MONOMER or MetaCyc_GJNE_3814_MONOMER or MetaCyc_GJNE_27_MONOMER or MetaCyc_GJNE_197_MONOMER or MetaCyc_GJNE_1075_MONOMER or MetaCyc_GJNE_1529_MONOMER or MetaCyc_GJNE_2147_MONOMER

541. MNXR20300_i, EC 1.3.1.34
   H(+) + trans-Δ2, cis-Δ4-decadienoyl-CoA + NADPH <-> NADP(+) + trans-dec-2-enoyl-CoA  (intracellular)
   Genes: MetaCyc_GJNE_3727_MONOMER or MetaCyc_GJNE_3047_MONOMER

542. nitric oxide, NADPH2:oxygen oxidoreductase (MNXR3850_i), EC 1.14.12.17
   H(+) + 2 nitrate + NADP(+) <-> 2 nitric oxide + 2 dioxygen + NADPH  (intracellular)
   Genes: MetaCyc_GJNE_3706_MONOMER or MetaCyc_GJNE_2986_MONOMER

543. MNXR20507_i
   2 H(+) + 5-chlorocarbonyl-4-hydroxy-penta-2,4-dienate <-> dioxygen + chlorohydroquinone  (intracellular)
   Genes: MetaCyc_GJNE_414_MONOMER

544. MNXR62642_i, EC 1.17.3.2
   H2O + A + 2 dioxygen <-> 2 H(+) + 2 superoxide + a primary alcohol  (intracellular)
   Genes: MetaCyc_GJNE_985_MONOMER or MetaCyc_GJNE_986_MONOMER or MetaCyc_GJNE_987_MONOMER

545. MNXR61450_i, EC 1.11.1.15
   [protein]-disulfide + H2O + a primary alcohol <-> alkyl hydroperoxide + 2 peptidyl-cysteine  (intracellular)
   Genes: MetaCyc_GJNE_1794_MONOMER or MetaCyc_GJNE_3379_MONOMER or MetaCyc_GJNE_3386_MONOMER or MetaCyc_GJNE_4064_MONOMER or MetaCyc_GJNE_4130_MONOMER or MetaCyc_GJNE_1358_MONOMER or MetaCyc_GJNE_2717_MONOMER

546. MNXR63926_i, EC 1.11.1.15
   thioredoxin + alkyl hydroperoxide <-> thioredoxin disulfide + H2O + a primary alcohol  (intracellular)
   Genes: MetaCyc_GJNE_1794_MONOMER or MetaCyc_GJNE_2644_MONOMER or MetaCyc_GJNE_3379_MONOMER or MetaCyc_GJNE_3386_MONOMER or MetaCyc_GJNE_4064_MONOMER or MetaCyc_GJNE_4130_MONOMER or MetaCyc_GJNE_1358_MONOMER or MetaCyc_GJNE_2717_MONOMER

547. Glycerophosphodiester glycerophosphohydrolase (MNXR59196_i), EC 3.1.4.46
   H2O + glycerol 1-phosphodiester <-> H(+) + sn-glycerol 3-phosphate(2-) + a primary alcohol  (intracellular)
   Genes: MetaCyc_GJNE_454_MONOMER or MetaCyc_GJNE_1852_MONOMER

548. MNXR61891_i, EC 3.2.1.31
   acceptor beta-D-glucuronoside + H2O <-> a primary alcohol + D-glucuronate  (intracellular)

549. alcohol:azurin oxidoreductase (MNXR37389_i), EC 1.1.9.1
   a primary alcohol + an oxidized azurin <-> aldehyde + a reduced azurin  (intracellular)
   Genes: MetaCyc_GJNE_1556_MONOMER

550. MNXR62107_i, EC 1.8.1.-
   H2O + NAD(+) + a primary alcohol <-> H(+) + NADH(2-) + alkyl hydroperoxide  (intracellular)
   Genes: MetaCyc_GJNE_1357_MONOMER

551. MNXR20352_i, EC 1.18.1.3
   H(+) + 2 a reduced [2Fe-2S] ferredoxin + NAD(+) <-> NADH(2-) + 2 an oxidized [2Fe-2S] ferredoxin  (intracellular)
   Genes: MetaCyc_GJNE_4771_MONOMER or MetaCyc_GJNE_2493_MONOMER

552. MNXR4977_i, EC 1.1.1.58
   H(+) + NADH(2-) + D-tagaturonate <-> D-altronate + NAD(+)  (intracellular)

553. MNXR61938_i, EC 6.5.1.2
   DNA + NAD(+) + (deoxynucleotides)(m) <-> AMP + beta-nicotinamide D-ribonucleotide + (deoxynucleotides)(m)  (intracellular)
   Genes: MetaCyc_GJNE_1676_MONOMER

554. MNXR61937_i, EC 6.5.1.1
   diphosphate(3-) + AMP + deoxyribonucleotide <-> deoxyribonucleotide + ATP + (deoxynucleotides)(m)  (intracellular)
   Genes: MetaCyc_GJNE_3507_MONOMER or MetaCyc_GJNE_4789_MONOMER or MetaCyc_GJNE_5297_MONOMER or MetaCyc_GJNE_5571_MONOMER

555. MNXR22908_i, EC 1.1.1.1
   H(+) + NADH(2-) + 2-methylbutanal <-> 2-methylbutan-1-ol + NAD(+)  (intracellular)
   Genes: MetaCyc_GJNE_3896_MONOMER or MetaCyc_GJNE_5049_MONOMER

556. MNXR61443_i, EC 1.1.1.178
   H(+) + NADH(2-) + 2-methylacetoacetyl-CoA(4-) <-> 2-methyl-3-hydroxybutyryl-CoA + NAD(+)  (intracellular)
   Genes: MetaCyc_GJNE_5560_MONOMER

557. MNXR64201_i, EC 4.2.1.17
   H2O + 2-methylbut-2-enoyl-CoA <-> 2-methyl-3-hydroxybutyryl-CoA  (intracellular)
   Genes: MetaCyc_GJNE_4307_MONOMER or MetaCyc_GJNE_1557_MONOMER or MetaCyc_GJNE_1561_MONOMER or MetaCyc_GJNE_3713_MONOMER or MetaCyc_GJNE_3715_MONOMER or MetaCyc_GJNE_3759_MONOMER or MetaCyc_GJNE_3807_MONOMER or MetaCyc_GJNE_3925_MONOMER or MetaCyc_GJNE_4013_MONOMER or MetaCyc_GJNE_4306_MONOMER or MetaCyc_GJNE_4808_MONOMER or MetaCyc_GJNE_4936_MONOMER or MetaCyc_GJNE_5440_MONOMER or MetaCyc_GJNE_85_MONOMER or MetaCyc_GJNE_122_MONOMER or MetaCyc_GJNE_405_MONOMER or MetaCyc_GJNE_779_MONOMER or MetaCyc_GJNE_1073_MONOMER or MetaCyc_GJNE_1309_MONOMER or MetaCyc_GJNE_1633_MONOMER or MetaCyc_GJNE_1981_MONOMER or MetaCyc_GJNE_2449_MONOMER or MetaCyc_GJNE_2663_MONOMER or MetaCyc_GJNE_2757_MONOMER or MetaCyc_GJNE_2761_MONOMER or MetaCyc_GJNE_2841_MONOMER or MetaCyc_GJNE_3048_MONOMER or MetaCyc_GJNE_3049_MONOMER

558. 4-(phosphonooxy)threonine:NAD oxidoreductase (MNXR16307_i), EC 1.1.1.262
   NADH(2-) + 3-ammonio-2-oxopropyl phosphate(1-) + CO(2) <-> 4-(phosphonooxy)-L-threonine + NAD(+)  (intracellular)
   Genes: MetaCyc_GJNE_3442_MONOMER or MetaCyc_GJNE_468_MONOMER

559. MNXR22689_i, EC 1.1.1.1
   H(+) + NADH(2-) + 3-indoleglycolaldehyde <-> NAD(+) + indole-3-glycol  (intracellular)
   Genes: MetaCyc_GJNE_3896_MONOMER or MetaCyc_GJNE_5049_MONOMER

560. MNXR21032_i, EC 1.1.1.1
   H(+) + NADH(2-) + (5-hydroxyindol-3-yl)acetaldehyde <-> NAD(+) + 5-hydroxytryptophol  (intracellular)
   Genes: MetaCyc_GJNE_3896_MONOMER or MetaCyc_GJNE_5049_MONOMER

561. 3-Methylbutanol:NAD(P) oxidoreductase (MNXR16261_i), EC 1.1.1.1, 1.1.1.265
   H(+) + NADH(2-) + 3-methylbutanal <-> isoamylol + NAD(+)  (intracellular)
   Genes: MetaCyc_GJNE_3896_MONOMER or MetaCyc_GJNE_5049_MONOMER

562. RXN66-478
   phytol + NAD(+) <-> phytenal: C20H38O + NADH(2-) + H(+)  (intracellular)
   Genes: MetaCyc_GJNE_3896_MONOMER or MetaCyc_GJNE_5049_MONOMER

563. MNXR21100_i, EC 1.1.1.1
   H(+) + NADH(2-) + 3-methoxy-4-hydroxyphenylglycolaldehyde <-> 3-methoxy-4-hydroxyphenylglycol + NAD(+)  (intracellular)
   Genes: MetaCyc_GJNE_3896_MONOMER or MetaCyc_GJNE_5049_MONOMER

564. Secondary_alcohol:NAD+ oxidoreductase (MNXR8926_i), EC 1.1.1.1, 1.1.1.-
   H(+) + NADH(2-) + ketone <-> a secondary alcohol + NAD(+)  (intracellular)
   Genes: MetaCyc_GJNE_5867_MONOMER or MetaCyc_GJNE_572_MONOMER or MetaCyc_GJNE_3896_MONOMER or MetaCyc_GJNE_5049_MONOMER

565. MNXR62610_i, EC 1.1.1.35
   H(+) + NADH(2-) + 3-oxodecanoyl-CoA <-> (S)-3-hydroxydecanoyl-CoA + NAD(+)  (intracellular)
   Genes: MetaCyc_GJNE_3771_MONOMER or MetaCyc_GJNE_4658_MONOMER or MetaCyc_GJNE_5560_MONOMER or MetaCyc_GJNE_402_MONOMER or MetaCyc_GJNE_556_MONOMER or MetaCyc_GJNE_1447_MONOMER or MetaCyc_GJNE_1560_MONOMER

566. MNXR62629_i, EC 1.1.1.35
   H(+) + NADH(2-) + 3-oxohexanoyl-CoA <-> (S)-3-hydroxyhexanoyl-CoA + NAD(+)  (intracellular)
   Genes: MetaCyc_GJNE_3771_MONOMER or MetaCyc_GJNE_4658_MONOMER or MetaCyc_GJNE_5560_MONOMER or MetaCyc_GJNE_402_MONOMER or MetaCyc_GJNE_556_MONOMER or MetaCyc_GJNE_1447_MONOMER or MetaCyc_GJNE_1560_MONOMER

567. MNXR22914_i, EC 1.1.1.1
   H(+) + NADH(2-) + 3-methylthiopropanal <-> 3-methylthiopropanol + NAD(+)  (intracellular)
   Genes: MetaCyc_GJNE_3896_MONOMER or MetaCyc_GJNE_5049_MONOMER

568. MNXR21331_i, EC 1.1.1.35
   H(+) + NADH(2-) + 4-hydroxybenzoyl-acetyl-CoA <-> 3-(4-hydroxyphenyl)-3-hydroxy-propionyl-CoA + NAD(+)  (intracellular)
   Genes: MetaCyc_GJNE_668_MONOMER or MetaCyc_GJNE_3771_MONOMER or MetaCyc_GJNE_4658_MONOMER or MetaCyc_GJNE_5560_MONOMER or MetaCyc_GJNE_402_MONOMER or MetaCyc_GJNE_556_MONOMER or MetaCyc_GJNE_1447_MONOMER or MetaCyc_GJNE_1560_MONOMER

569. MNXR29307_i, EC 4.1.2.-
   acetyl-CoA(4-) + 4-hydroxybenzaldehyde <-> 3-(4-hydroxyphenyl)-3-hydroxy-propionyl-CoA  (intracellular)
   Genes: MetaCyc_GJNE_2757_MONOMER

570. MNXR21330_i, EC 4.2.1.17
   H2O + 4-coumaroyl-CoA <-> 3-(4-hydroxyphenyl)-3-hydroxy-propionyl-CoA  (intracellular)
   Genes: MetaCyc_GJNE_4307_MONOMER or MetaCyc_GJNE_1557_MONOMER or MetaCyc_GJNE_1561_MONOMER or MetaCyc_GJNE_3713_MONOMER or MetaCyc_GJNE_3715_MONOMER or MetaCyc_GJNE_3759_MONOMER or MetaCyc_GJNE_3807_MONOMER or MetaCyc_GJNE_3925_MONOMER or MetaCyc_GJNE_4013_MONOMER or MetaCyc_GJNE_4306_MONOMER or MetaCyc_GJNE_4808_MONOMER or MetaCyc_GJNE_4936_MONOMER or MetaCyc_GJNE_5440_MONOMER or MetaCyc_GJNE_85_MONOMER or MetaCyc_GJNE_122_MONOMER or MetaCyc_GJNE_405_MONOMER or MetaCyc_GJNE_779_MONOMER or MetaCyc_GJNE_1073_MONOMER or MetaCyc_GJNE_1309_MONOMER or MetaCyc_GJNE_1633_MONOMER or MetaCyc_GJNE_1981_MONOMER or MetaCyc_GJNE_2449_MONOMER or MetaCyc_GJNE_2663_MONOMER or MetaCyc_GJNE_2757_MONOMER or MetaCyc_GJNE_2761_MONOMER or MetaCyc_GJNE_2841_MONOMER or MetaCyc_GJNE_3048_MONOMER or MetaCyc_GJNE_3049_MONOMER

571. MNXR22345_i, EC 1.1.1.35
   H(+) + NADH(2-) + 3-[(3aS,4S,5R,7aS)-5-hydroxy-7a-methyl-1-oxo-octahydro-1H-inden-4-yl]-3-oxopropanoyl-CoA <-> NAD(+) + 3-[(3aS,4S,5R,7aS)-5-hydroxy-7a-methyl-1-oxo-octahydro-1H-inden-4-yl]-3-hydroxypropanoyl-CoA  (intracellular)
   Genes: MetaCyc_GJNE_668_MONOMER or MetaCyc_GJNE_3771_MONOMER or MetaCyc_GJNE_4658_MONOMER or MetaCyc_GJNE_5560_MONOMER or MetaCyc_GJNE_402_MONOMER or MetaCyc_GJNE_556_MONOMER or MetaCyc_GJNE_1447_MONOMER or MetaCyc_GJNE_1560_MONOMER

572. MNXR22344_i, EC 4.2.1.-
   H2O + (2E)-3-[(3aS,4S,5R,7aS)-5-hydroxy-7a-methyl-1-oxo-octahydro-1H-inden-4-yl]prop-2-enoyl-CoA <-> 3-[(3aS,4S,5R,7aS)-5-hydroxy-7a-methyl-1-oxo-octahydro-1H-inden-4-yl]-3-hydroxypropanoyl-CoA  (intracellular)

573. MNXR22320_i, EC 1.1.1.35
   H(+) + NADH(2-) + 3,24-dioxocholest-4-en-26-oyl-CoA <-> NAD(+) + 24-hydroxy-3-oxocholest-4-en-26-oyl-CoA  (intracellular)
   Genes: MetaCyc_GJNE_668_MONOMER or MetaCyc_GJNE_3771_MONOMER or MetaCyc_GJNE_4658_MONOMER or MetaCyc_GJNE_5560_MONOMER or MetaCyc_GJNE_402_MONOMER or MetaCyc_GJNE_556_MONOMER or MetaCyc_GJNE_1447_MONOMER or MetaCyc_GJNE_1560_MONOMER

574. MNXR62462_i
   H(+) + NADH(2-) + 2-hydroxybenzoyl-CoA + dioxygen <-> gentisyl-CoA + H2O + NAD(+)  (intracellular)
   Genes: MetaCyc_GJNE_1983_MONOMER

575. MNXR21686_i
   H(+) + CoA + 2,5-dihydroxybenzoate <-> gentisyl-CoA + H2O  (intracellular)

576. MNXR49599_i, EC 1.5.1.36
   H(+) + NADH(2-) + an oxidized flavin <-> reduced flavin + NAD(+)  (intracellular)
   Genes: MetaCyc_GJNE_5762_MONOMER

577. MNXR62331_i, EC 1.2.1.27
   H(+) + NADH(2-) + bicarbonate + propanoyl-CoA <-> CoA + H2O + NAD(+) + (S)-methylmalonate semialdehyde  (intracellular)

578. RXN-14056
   (R)-methylmalonate-semialdehyde <-> (S)-methylmalonate semialdehyde  (intracellular)

579. MNXR23091_i, EC 1.2.1.-
   2 H2O + L-1-piperideine-6-carboxylate + NAD(+) <-> H(+) + NADH(2-) + L-2-aminoadipate  (intracellular)

580. MNXR61624_i, EC 1.2.1.-
   CoA + 4-methyl-2-oxopentanoate + NAD(+) <-> NADH(2-) + CO(2) + isovaleryl-CoA  (intracellular)
   Genes: MetaCyc_GJNE_1849_MONOMER

581. MNXR11510_i, EC 6.3.4.6
   2 H(+) + urea-1-carboxylate + ADP + phosphate <-> urea + CO(2) + H2O + ATP  (intracellular)

582. MNXR62018_i, EC 4.1.1.9
   H(+) + malonyl-CoA <-> CO(2) + acetyl-CoA(4-)  (intracellular)
   Genes: MetaCyc_GJNE_2451_MONOMER

583. MNXR37180_i, EC 2.3.1.79
   CoA + 1-O-acetylmaltose <-> acetyl-CoA(4-) + beta-maltose  (intracellular)
   Genes: MetaCyc_GJNE_3246_MONOMER

584. MNXR39730_i, EC 2.4.1.25
   beta-D-glucose + alpha-maltotetraose <-> alpha-maltotriose + beta-maltose  (intracellular)
   Genes: MetaCyc_GJNE_4564_MONOMER

585. MNXR62566_i, EC 2.4.1.25
   linear maltodextrin + alpha-D-glucose <-> linear maltodextrin + beta-maltose  (intracellular)
   Genes: MetaCyc_GJNE_4564_MONOMER

586. MNXR61837_i, EC 5.4.99.15
   linear maltodextrin <-> a maltooligosyl-trehalose  (intracellular)
   Genes: MetaCyc_GJNE_4567_MONOMER

587. MNXR61690_i, EC 3.2.1.141
   alpha,alpha-trehalose + linear maltodextrin <-> a maltooligosyl-trehalose  (intracellular)
   Genes: MetaCyc_GJNE_4566_MONOMER

588. 1,4-alpha-D-Glucan:orthophosphate alpha-D-glucosyltransferase (MNXR59286_i), EC 2.4.1.1
   linear maltodextrin + phosphate <-> linear maltodextrin + alpha-D-glucose 1-phosphate(2-)  (intracellular)
   Genes: MetaCyc_GJNE_327_MONOMER or MetaCyc_GJNE_4565_MONOMER

589. MNXR63227_i, EC 3.2.1.68
   H2O + glycogen <-> linear maltodextrin  (intracellular)
   Genes: MetaCyc_GJNE_4563_MONOMER

590. MNXR61973_i, EC 2.4.1.1
   limit dextrin + alpha-D-glucose 1-phosphate(2-) <-> glycogen + phosphate  (intracellular)
   Genes: MetaCyc_GJNE_327_MONOMER or MetaCyc_GJNE_4565_MONOMER

591. MNXR37145_i, EC 2.4.1.1
   alpha-maltotetraose + alpha-D-glucose 1-phosphate(2-) <-> glycogen + phosphate  (intracellular)
   Genes: MetaCyc_GJNE_327_MONOMER or MetaCyc_GJNE_4565_MONOMER

592. MNXR61970_i, EC 2.4.1.18
   alpha-D-glucose <-> glycogen  (intracellular)
   Genes: MetaCyc_GJNE_4562_MONOMER

593. MNXR22897_i, EC 2.4.1.18
   glycogen <-> a glucosylated glycogenin  (intracellular)

594. MNXR37629_i, EC 2.4.1.1
   a long-linear glucan + phosphate <-> a long-linear glucan + alpha-D-glucose 1-phosphate(2-)  (intracellular)
   Genes: MetaCyc_GJNE_327_MONOMER or MetaCyc_GJNE_4565_MONOMER

595. MNXR22483_i, EC 2.4.1.25
   a long-linear glucan + alpha-D-glucose <-> a short glucan  (intracellular)
   Genes: MetaCyc_GJNE_4564_MONOMER

596. MNXR37560_i, EC 2.4.1.1
   a linear malto-oligosaccharide + phosphate <-> a linear malto-oligosaccharide + alpha-D-glucose 1-phosphate(2-)  (intracellular)
   Genes: MetaCyc_GJNE_327_MONOMER or MetaCyc_GJNE_4565_MONOMER

597. MNXR37839_i, EC 2.4.1.1
   alpha-D-glucose 1-phosphate(2-) <-> a debranched limit dextrin + phosphate  (intracellular)
   Genes: MetaCyc_GJNE_327_MONOMER or MetaCyc_GJNE_4565_MONOMER

598. MNXR19762_i, EC 3.2.1.33
   beta-D-glucose + a debranched limit dextrin <-> a limit dextrin with short branches + H2O  (intracellular)
   Genes: MetaCyc_GJNE_4940_MONOMER

599. MNXR63669_i, EC 2.4.1.25
   limit dextrin <-> a limit dextrin with short branches  (intracellular)
   Genes: MetaCyc_GJNE_4564_MONOMER

600. MNXR63884_i, EC 3.2.1.33
   H2O + limit dextrin <-> alpha-maltotetraose + a debranched limit dextrin  (intracellular)
   Genes: MetaCyc_GJNE_4940_MONOMER

601. MNXR39737_i, EC 2.4.1.1
   alpha-maltotriose + alpha-D-glucose 1-phosphate(2-) <-> alpha-maltotetraose + phosphate  (intracellular)
   Genes: MetaCyc_GJNE_327_MONOMER or MetaCyc_GJNE_4565_MONOMER

602. MNXR63885_i, EC 2.4.1.1
   phosphate + alpha-D-glucose <-> alpha-D-glucose 1-phosphate(2-) + alpha-D-glucose  (intracellular)
   Genes: MetaCyc_GJNE_327_MONOMER or MetaCyc_GJNE_4565_MONOMER

603. MNXR63373_i, EC 2.4.1.18
   alpha-D-glucose <-> starch  (intracellular)
   Genes: MetaCyc_GJNE_4562_MONOMER

604. MNXR13851_i, EC 3.2.1.28
   beta-D-glucose + alpha-D-glucose <-> alpha,alpha-trehalose + H2O  (intracellular)
   Genes: MetaCyc_GJNE_4998_MONOMER

605. MNXR36980_i, EC 5.4.99.16
   alpha,alpha-trehalose <-> beta-maltose  (intracellular)
   Genes: MetaCyc_GJNE_4561_MONOMER

606. MNXR39720_i, EC 3.2.1.20
   H2O + alpha-maltotriose <-> beta-maltose + alpha-D-glucose  (intracellular)
   Genes: MetaCyc_GJNE_4561_MONOMER

607. D-Glucose-1-phosphate phosphohydrolase (MNXR33042_i), EC 3.1.3.10
   H2O + alpha-D-glucose 1-phosphate(2-) <-> D-glucopyranose + phosphate  (intracellular)

608. MNXR62592_i, EC 2.4.1.25
   alpha-maltotriose + glucan <-> D-glucopyranose + glucan  (intracellular)
   Genes: MetaCyc_GJNE_4564_MONOMER

609. MNXR37313_i
   beta-D-glucose 1-phosphate(2-) <-> alpha-D-glucose 1-phosphate(2-)  (intracellular)

610. RXN-13871
   3-amino-4-hydroxybenzaldehyde + acetyl-CoA(4-) <-> 3-acetylamino-4-hydroxybenzaldehyde: C9H9NO3 + CoA  (intracellular)
   Genes: MetaCyc_GJNE_4347_MONOMER